EMBL GEMs Reinekea blandensis MED297: Membrane Lipid Metabolism
Organism: Reinekea blandensis MED297
51 reactions and 24 genes.
The model file names no subsystems; reactions are grouped by the subsystem or pathway that their identifiers have in BiGG, VMH, KEGG or MetaCyc, so a group may be only a fragment of its pathway.

reaction | equation | compartment | EC | gene rule | PMID
Acyl-CoA dehydrogenase (butanoyl-CoA) | Butanoyl-CoA + FAD <=> Crotonoyl-CoA + FADH2 | cytosol | 1.3.99.3 | WP_008041834.1 or WP_008042235.1 or WP_008042237.1 or WP_008044420.1 or WP_008044629.1 or WP_008045943.1 | -
3-hydroxyacyl-CoA dehydratase (3-hydroxybutanoyl-CoA) | (S)-3-Hydroxybutanoyl-CoA <=> Crotonoyl-CoA + H2O | cytosol | 4.2.1.55 | WP_008046329.1 or WP_008046988.1 | -
Acyl-CoA dehydrogenase (hexanoyl-CoA) | FAD + Hexanoyl-CoA (n-C6:0CoA) <=> FADH2 + Trans-Hex-2-enoyl-CoA | cytosol | 1.3.99.3 | WP_008041834.1 or WP_008042235.1 or WP_008042237.1 or WP_008044420.1 or WP_008044629.1 or WP_008045943.1 | -
3-hydroxyacyl-CoA dehydratase (3-hydroxyhexanoyl-CoA) | (S)-3-Hydroxyhexanoyl-CoA <=> H2O + Trans-Hex-2-enoyl-CoA | cytosol | 4.2.1.74 | WP_008046329.1 or WP_008046988.1 | -
Acyl-CoA dehydrogenase (octanoyl-CoA) | FAD + Octanoyl-CoA (n-C8:0CoA) <=> FADH2 + Trans-Oct-2-enoyl-CoA | cytosol | 1.3.99.3 | WP_008041834.1 or WP_008042235.1 or WP_008042237.1 or WP_008044629.1 or WP_008045943.1 | -
3-hydroxyacyl-CoA dehydratase (3-hydroxyoctanoyl-CoA) | (S)-3-Hydroxyoctanoyl-CoA <=> H2O + Trans-Oct-2-enoyl-CoA | cytosol | 4.2.1.74 | WP_008046329.1 or WP_008046988.1 | -
Acyl-CoA dehydrogenase (dodecanoyl-CoA) | Dodecanoyl-CoA (n-C12:0CoA) + FAD => Trans-Dodec-2-enoyl-CoA + FADH2 | cytosol | 1.3.99.3 | WP_008041834.1 or WP_008042235.1 or WP_008042237.1 or WP_008044629.1 or WP_008045943.1 | -
3-hydroxyacyl-CoA dehydratase (3-hydroxydodecanoyl-CoA) | (S)-3-Hydroxydodecanoyl-CoA <=> Trans-Dodec-2-enoyl-CoA + H2O | cytosol | 4.2.1.74 | WP_008046329.1 or WP_008046988.1 | -
Acyl-CoA dehydrogenase (tetradecanoyl-CoA) | FAD + Tetradecanoyl-CoA (n-C14:0CoA) <=> FADH2 + Trans-Tetradec-2-enoyl-CoA | cytosol | 1.3.99.3 | WP_008041834.1 or WP_008042235.1 or WP_008042237.1 or WP_008044629.1 or WP_008045943.1 | -
3-cis-2-trans-enoyl-CoA isomerase | Tetradecenoyl-CoA (n-C14:1CoA) <=> Trans-Tetradec-2-enoyl-CoA | cytosol | 5.3.3.8 | WP_008046329.1 or WP_008046948.1 or WP_008046988.1 | -
3-hydroxyacyl-CoA dehydratase (3-hydroxytetradecanoyl-CoA) | (S)-3-Hydroxytetradecanoyl-CoA <=> H2O + Trans-Tetradec-2-enoyl-CoA | cytosol | 4.2.1.74 | WP_008046329.1 or WP_008046988.1 | -
Acyl-CoA dehydrogenase (octadecanoyl-CoA) | FAD + Stearoyl-CoA (n-C18:0CoA) <=> FADH2 + Trans-Octadec-2-enoyl-CoA | cytosol | - | WP_008041834.1 or WP_008042235.1 or WP_008042237.1 or WP_008044629.1 or WP_008045943.1 | -
3-cis-2-trans-enoyl-CoA isomerase | Octadecenoyl-CoA (n-C18:1CoA) <=> Trans-Octadec-2-enoyl-CoA | cytosol | 5.3.3.8 | WP_008046329.1 or WP_008046948.1 or WP_008046988.1 | -
3-hydroxyacyl-CoA dehydratase (3-hydroxyoctadecanoyl-CoA) | (S)-3-Hydroxyoctadecanoyl-CoA <=> H2O + Trans-Octadec-2-enoyl-CoA | cytosol | 4.2.1.134 | WP_008046329.1 or WP_008046988.1 | -
3-cis-2-trans-enoyl-CoA isomerase | Hexadecenoyl-CoA (n-C16:1CoA) <=> Trans-Hexadec-2-enoyl-CoA | cytosol | 5.3.3.8 | WP_008046329.1 or WP_008046948.1 or WP_008046988.1 | -
Acyl-CoA dehydrogenase (hexadecanoyl-CoA) | FAD + Palmitoyl-CoA (n-C16:0CoA) <=> FADH2 + Trans-Hexadec-2-enoyl-CoA | cytosol | 1.3.99.3 | WP_008041834.1 or WP_008042235.1 or WP_008042237.1 or WP_008044629.1 or WP_008045943.1 | -
3-hydroxyacyl-CoA dehydratase (3-hydroxyhexadecanoyl-CoA) | (S)-3-Hydroxyhexadecanoyl-CoA <=> H2O + Trans-Hexadec-2-enoyl-CoA | cytosol | 4.2.1.74 | WP_008046329.1 or WP_008046988.1 | -
Acetyl-CoA C-acetyltransferase | 2 Acetyl-CoA <=> Acetoacetyl-CoA + CoA | cytosol | 2.3.1.9 | WP_008046022.1 or WP_008046463.1 | -
3-hydroxyacyl-CoA dehydrogenase (acetoacetyl-CoA) | Acetoacetyl-CoA + H+ + NADH <=> (S)-3-Hydroxybutanoyl-CoA + NAD+ | cytosol | 1.1.1.35 | WP_008045460.1 | -
3-hydroxyacyl-CoA dehydrogenase (acetoacetyl-CoA) | (S)-3-Hydroxybutanoyl-CoA + NAD+ => Acetoacetyl-CoA + H+ + NADH | cytosol | 1.1.1.35 | WP_008046948.1 | -
3-ketoacyl-CoA thiolase | Acetoacetyl-CoA + CoA => 2 Acetyl-CoA | cytosol | 2.3.1.9 | WP_008046463.1 or WP_040556804.1 | -
Acetyl-CoA C-acyltransferase (butanoyl-CoA) (r) | Acetyl-CoA + Butanoyl-CoA <=> 3-Oxohexanoyl-CoA + CoA | cytosol | 2.3.1.9 | WP_008046022.1 or WP_008046463.1 | -
3-hydroxyacyl-CoA dehydrogenase (3-oxohexanoyl-CoA) | 3-Oxohexanoyl-CoA + H+ + NADH <=> (S)-3-Hydroxyhexanoyl-CoA + NAD+ | cytosol | 1.1.1.35 | WP_008045460.1 | -
3-hydroxyacyl-CoA dehydrogenase (3-oxohexanoyl-CoA) | (S)-3-Hydroxyhexanoyl-CoA + NAD+ => 3-Oxohexanoyl-CoA + H+ + NADH | cytosol | 1.1.1.35 | WP_008046948.1 | -
Acetyl-CoA C-acyltransferase (hexanoyl-CoA) (r) | Acetyl-CoA + Hexanoyl-CoA (n-C6:0CoA) <=> 3-Oxooctanoyl-CoA + CoA | cytosol | 2.3.1.9 | WP_008046022.1 or WP_008046463.1 | -
3-hydroxyacyl-CoA dehydrogenase (3-oxooctanoyl-CoA) | 3-Oxooctanoyl-CoA + H+ + NADH <=> (S)-3-Hydroxyoctanoyl-CoA + NAD+ | cytosol | 1.1.1.35 | WP_008045460.1 | -
3-hydroxyacyl-CoA dehydrogenase (3-oxooctanoyl-CoA) | (S)-3-Hydroxyoctanoyl-CoA + NAD+ => 3-Oxooctanoyl-CoA + H+ + NADH | cytosol | 1.1.1.35 | WP_008046948.1 | -
Acetyl-CoA C-acyltransferase (octanoyl-CoA) (r) | Acetyl-CoA + Octanoyl-CoA (n-C8:0CoA) <=> 3-Oxodecanoyl-CoA + CoA | cytosol | 2.3.1.9 | WP_008046022.1 or WP_008046463.1 | -
3-hydroxyacyl-CoA dehydrogenase (3-oxodecanoyl-CoA) | 3-Oxodecanoyl-CoA + H+ + NADH <=> (S)-3-Hydroxydecanoyl-CoA + NAD+ | cytosol | 1.1.1.35 | WP_008045460.1 | -
3-hydroxyacyl-CoA dehydratase (3-hydroxydecanoyl-CoA) | (S)-3-Hydroxydecanoyl-CoA <=> Trans-Dec-2-enoyl-CoA + H2O | cytosol | 4.2.1.74 | WP_008046329.1 or WP_008046988.1 | -
Acyl-CoA dehydrogenase (decanoyl-CoA) | Decanoyl-CoA (n-C10:0CoA) + FAD <=> Trans-Dec-2-enoyl-CoA + FADH2 | cytosol | 1.3.99.3 | WP_008041834.1 or WP_008042235.1 or WP_008042237.1 or WP_008044629.1 or WP_008045943.1 | -
3-hydroxyacyl-CoA dehydrogenase (3-oxodecanoyl-CoA) | (S)-3-Hydroxydecanoyl-CoA + NAD+ => 3-Oxodecanoyl-CoA + H+ + NADH | cytosol | 1.1.1.35 | WP_008046948.1 | -
Acetyl-CoA C-acyltransferase (dodecanoyl-CoA) (r) | Acetyl-CoA + Dodecanoyl-CoA (n-C12:0CoA) <=> 3-Oxotetradecanoyl-CoA + CoA | cytosol | 2.3.1.9 | WP_008046022.1 or WP_008046463.1 | -
3-hydroxyacyl-CoA dehydrogenase (3-oxotetradecanoyl-CoA) | 3-Oxotetradecanoyl-CoA + H+ + NADH <=> (S)-3-Hydroxytetradecanoyl-CoA + NAD+ | cytosol | 1.1.1.35 | WP_008045460.1 | -
3-hydroxyacyl-CoA dehydrogenase (3-oxotetradecanoyl-CoA) | (S)-3-Hydroxytetradecanoyl-CoA + NAD+ => 3-Oxotetradecanoyl-CoA + H+ + NADH | cytosol | 1.1.1.35 | WP_008046948.1 | -
Acetyl-CoA C-acyltransferase (tetradecanoyl-CoA) (r) | Acetyl-CoA + Tetradecanoyl-CoA (n-C14:0CoA) <=> 3-Oxohexadecanoyl-CoA + CoA | cytosol | 2.3.1.9 | WP_008046022.1 or WP_008046463.1 | -
3-hydroxyacyl-CoA dehydrogenase (3-oxohexadecanoyl-CoA) | 3-Oxohexadecanoyl-CoA + H+ + NADH <=> (S)-3-Hydroxyhexadecanoyl-CoA + NAD+ | cytosol | 1.1.1.35 | WP_008045460.1 | -
3-hydroxyacyl-CoA dehydrogenase (3-oxohexadecanoyl-CoA) | (S)-3-Hydroxyhexadecanoyl-CoA + NAD+ => 3-Oxohexadecanoyl-CoA + H+ + NADH | cytosol | 1.1.1.35 | WP_008046948.1 | -
Acetyl-CoA acyltransferase (hexadecanoyl-CoA), (r) | 3-Oxooctadecanoyl-CoA + CoA <=> Acetyl-CoA + Palmitoyl-CoA (n-C16:0CoA) | cytosol | - | WP_008046022.1 or WP_008046463.1 | -
Acetyl-CoA carboxylase | Acetyl-CoA + ATP + Bicarbonate => ADP + H+ + Malonyl-CoA + Phosphate | cytosol | 6.4.1.2 | WP_008042599.1 and WP_008043997.1 and WP_008047509.1 and WP_008047511.1 | -
Malonyl-CoA-ACP transacylase | Acyl carrier protein + Malonyl-CoA <=> CoA + Malonyl-[acyl-carrier protein] | cytosol | 2.3.1.86 | WP_008043532.1 or (WP_008043529.1 and WP_008043532.1) | -
Beta-ketoacyl-ACP synthase | Acetyl-ACP + H+ + Malonyl-[acyl-carrier protein] => Acyl carrier protein + Acetoacetyl-ACP + CO2 | cytosol | 2.3.1.86 | WP_008043526.1 or WP_008043745.1 or WP_008046541.1 or WP_008046689.1 | -
Acetyl-CoA ACP transacylase | Acyl carrier protein + Acetyl-CoA <=> Acetyl-ACP + CoA | cytosol | 2.3.1.86 | WP_008043745.1 or WP_008046541.1 or WP_008046689.1 or (WP_008043529.1 and WP_008046541.1) | -
Beta-ketoacyl-ACP synthase (2) | Acetyl-CoA + H+ + Malonyl-[acyl-carrier protein] => Acetoacetyl-ACP + CO2 + CoA | cytosol | 2.3.1.180 | WP_008046541.1 | -
3-hydroxy-myristoyl-ACP synthesis | Dodecanoyl-ACP (n-C12:0ACP) + 2 H+ + Malonyl-[acyl-carrier protein] + NADPH => (R)-3-Hydroxytetradecanoyl-[acyl-carrier protein] + Acyl carrier protein + CO2 + NADP+ | cytosol | - | WP_008043526.1 and WP_008043530.1 | -
Malonyl-ACP decarboxylase | H+ + Malonyl-[acyl-carrier protein] => Acetyl-ACP + CO2 | cytosol | 4.1.1.87 | WP_008046541.1 or WP_008046689.1 | -
Acetyl-CoA C-acyltransferase (decanoyl-CoA) (r) | 3-Oxododecanoyl-CoA + CoA => Acetyl-CoA + Decanoyl-CoA (n-C10:0CoA) | cytosol | 2.3.1.9 | WP_008046022.1 or WP_008046463.1 | -
3-hydroxyacyl-CoA dehydrogenase (3-oxododecanoyl-CoA) | 3-Oxododecanoyl-CoA + H+ + NADH <=> (S)-3-Hydroxydodecanoyl-CoA + NAD+ | cytosol | 1.1.1.35 | WP_008045460.1 | -
3-hydroxyacyl-CoA dehydrogenase (3-oxododecanoyl-CoA) | (S)-3-Hydroxydodecanoyl-CoA + NAD+ => 3-Oxododecanoyl-CoA + H+ + NADH | cytosol | 1.1.1.35 | WP_008046948.1 | -
3-hydroxyacyl-CoA dehydrogenase (3-oxooctadecanoyl-CoA), peroxisomal | 3-Oxooctadecanoyl-CoA + H+ + NADH <=> (S)-3-Hydroxyoctadecanoyl-CoA + NAD+ | cytosol | 1.1.1.35 | WP_008045460.1 | -
3-hydroxyacyl-CoA dehydrogenase (3-oxooctadecanoyl-CoA) | (S)-3-Hydroxyoctadecanoyl-CoA + NAD+ => 3-Oxooctadecanoyl-CoA + H+ + NADH | cytosol | 1.1.1.35 | WP_008046948.1 | -

Genes: WP_008046022.1, WP_008046463.1, WP_008042599.1, WP_008043997.1, WP_008047509.1, WP_008047511.1, WP_008041834.1, WP_008042235.1, WP_008042237.1, WP_008044420.1, WP_008044629.1, WP_008045943.1, WP_008043745.1, WP_008046541.1, WP_008046689.1, WP_008043529.1, WP_008046329.1, WP_008046948.1, WP_008046988.1, WP_008045460.1, WP_008043526.1, WP_008043530.1, WP_040556804.1, WP_008043532.1